Pyruvate metabolism in Mycobacterium acapulcensis CSURP1424
Subsystem of EMBL GEMs Mycobacterium acapulcensis CSURP1424, a genome-scale metabolic model of Mycobacterium acapulcensis CSURP1424. It holds 11 reactions and 13 genes.
The model file names no subsystems; reactions are grouped by the subsystem or pathway that their identifiers have in BiGG, VMH, KEGG or MetaCyc, so a group may be only a fragment of its pathway.

1. Acetate kinase (ACKr), EC 2.7.2.15
   Acetate + ATP <-> Acetyl phosphate + ADP  (cytosol)
   Genes: WP_064419993.1

2. Phosphotransacetylase (PTAr), EC 2.3.1.8
   Acetyl-CoA + Phosphate <-> Acetyl phosphate + CoA  (cytosol)
   Genes: WP_064425284.1

3. Acetyl-CoA synthetase (ACS), EC 6.2.1.1
   Acetate + ATP + CoA -> Acetyl-CoA + AMP + Diphosphate  (cytosol)
   Genes: WP_064419250.1 or WP_066811153.1

4. Acetaldehyde dehydrogenase (acetylating) (ACALD), EC 1.2.1.10
   Acetaldehyde + CoA + NAD+ <-> Acetyl-CoA + H+ + NADH  (cytosol)
   Genes: WP_064399212.1

5. Aldose reductase (acetol) (ALR3)
   Acetol + H+ + NADPH -> (S)-Propane-1,2-diol + NADP+  (cytosol)

6. (S)-Malate:(acceptor) oxidoreductase (DMALRED), EC 1.1.5.4
   FAD + L-Malate -> FADH2 + Oxaloacetate  (cytosol)
   Genes: WP_066809246.1

7. D-Lactaldehyde NAD+ oxidoreductase (glutathione-formylating) (LALDO)
   Reduced glutathione + D-Lactaldehyde + NAD+ <-> H+ + (R)-S-Lactoylglutathione + NADH  (cytosol)
   Genes: WP_066808869.1

8. L LACD (L_LACD)
   L-Lactate + 2 Ferricytochrome c -> Pyruvate + 2 Ferrocytochrome c C42H53FeN8O6S2  (cytosol)
   Genes: WP_099048046.1

9. Pyruvate decarboxylase (PYRDC), EC 4.1.1.1
   H+ + Pyruvate -> Acetaldehyde + CO2  (cytosol)
   Genes: WP_064427988.1

10. Alcohol dehydrogenase  reverse rxn  acetaldehyde   ethanol (ALCD2ir), EC 1.1.1.71
   Acetaldehyde + H+ + NADH -> Ethanol + NAD+  (cytosol)
   Genes: WP_064420014.1 or WP_064425703.1

11. Alcohol dehydrogenase (ethanol) (ALCD2x), EC 1.1.1.71
   Ethanol + NAD+ <-> Acetaldehyde + H+ + NADH  (cytosol)
   Genes: WP_064399231.1 or WP_064420014.1 or WP_064425703.1 or WP_066808869.1 or WP_066810827.1